Protein modification > ADP-ribosylation > protein ADP-ribosyltransferase (PARP)
Durio zibethinus, MapMan bin assignment (PLAZA 5.0)

Identifier: 18.5.1
Parent bin: Protein modification > ADP-ribosylation

Genes assigned to this bin (3):
- Duzib211G0273
- Duzib150G0665
- Duzib138G0307
